EMBL GEMs Herbiconiux ginsengi CGMCC 4 3491: Fatty acid synthesis
Organism: Herbiconiux ginsengi CGMCC 4 3491
3 reactions and 2 genes.
The model file names no subsystems; reactions are grouped by the subsystem or pathway that their identifiers have in BiGG, VMH, KEGG or MetaCyc, so a group may be only a fragment of its pathway.

reaction | equation | compartment | EC | gene rule | PMID
B-ketoacyl synthetase (octadecanoate) | Acetyl-CoA + 23 H+ + 8 Malonyl-CoA + 16 NADPH -> 8 CO2 + 9 CoA + 7 H2O + 16 NADP+ + Octadecanoate (n-C18:0) | cytosol | 2.3.1.41 | WP_092552540.1 and WP_092558006.1 | -
B-ketoacyl synthetase (n-C18:1) | Acetyl-CoA + 22 H+ + 8 Malonyl-CoA + 15 NADPH -> 8 CO2 + 9 CoA + 7 H2O + 15 NADP+ + Octadecenoate (n-C18:1) | cytosol | - | WP_092552540.1 and WP_092558006.1 | -
B-ketoacyl synthetase (n-C16:1) | Acetyl-CoA + 19 H+ + 7 Malonyl-CoA + 13 NADPH -> 7 CO2 + 8 CoA + 6 H2O + Hexadecenoate (n-C16:1) + 13 NADP+ | cytosol | - | WP_092552540.1 and WP_092558006.1 | -

Genes: WP_092552540.1, WP_092558006.1